Purine nucleoside salvage in Papilio polytes

Class: Purine metabolism. Proteins placed by automatic annotation (unreviewed entries).

Member: purine-nucleoside phosphorylase (EC 2.4.2.1). Genes: I4DN26
  inosine + phosphate = alpha-D-ribose 1-phosphate + hypoxanthine [RHEA:27646]
  guanosine + phosphate = alpha-D-ribose 1-phosphate + guanine [RHEA:13233]
  2'-deoxyguanosine + phosphate = 2-deoxy-alpha-D-ribose 1-phosphate + guanine [RHEA:27738]
  2'-deoxyinosine + phosphate = 2-deoxy-alpha-D-ribose 1-phosphate + hypoxanthine [RHEA:27750]
